Tryptophan metabolism - Mustela putorius furo (domestic ferret)
KEGG pathway mpuf00380
Organism: Mustela putorius furo (domestic ferret) (Eukaryotes > Animals > Mammals > Carnivora)
The steps and any description are KEGG's general ones. This genome's genes are matched to them by orthology.
Class: Metabolism > Amino acid metabolism

## Tryptophan metabolism, tryptophan => kynurenine => 2-aminomuconate (module M00038, complete in this genome)
1. L-Tryptophan => L-Formylkynurenine. L-Tryptophan + Oxygen <=> L-Formylkynurenine (R00678, EC 1.13.11.11, 1.13.11.52). Catalysed by tryptophan 2,3-dioxygenase: TDO2 (101692787); indoleamine 2,3-dioxygenase: IDO1 (101672897), IDO2 (101674323).
2. L-Formylkynurenine => L-Kynurenine. L-Formylkynurenine + H2O <=> Formate + L-Kynurenine (R01959, EC 3.5.1.9). Catalysed by arylformamidase: AFMID (101694456).
3. L-Kynurenine => 3-Hydroxy-L-kynurenine. L-Kynurenine + Oxygen + NADPH + H+ <=> 3-Hydroxy-L-kynurenine + NADP+ + H2O (R01960, EC 1.14.13.9). Catalysed by kynurenine 3-monooxygenase: KMO (101673088).
4. 3-Hydroxy-L-kynurenine => 3-Hydroxyanthranilate. 3-Hydroxy-L-kynurenine + H2O <=> 3-Hydroxyanthranilate + L-Alanine (R02668, EC 3.7.1.3). Catalysed by kynureninase: KYNU (101692832).
5. 3-Hydroxyanthranilate => 2-Amino-3-carboxymuconate semialdehyde. 3-Hydroxyanthranilate + Oxygen <=> 2-Amino-3-carboxymuconate semialdehyde (R02665, EC 1.13.11.6). Catalysed by 3-hydroxyanthranilate 3,4-dioxygenase: HAAO (101675203).
6. 2-Amino-3-carboxymuconate semialdehyde => 2-Aminomuconate semialdehyde. 2-Amino-3-carboxymuconate semialdehyde <=> 2-Aminomuconate semialdehyde + CO2 (R04323, EC 4.1.1.45). Catalysed by aminocarboxymuconate-semialdehyde decarboxylase: ACMSD (101680561).
7. 2-Aminomuconate semialdehyde => 2-Aminomuconate. 2-Aminomuconate semialdehyde + NAD+ + H2O <=> 2-Aminomuconate + H+ + NADH (R03889, EC 1.2.1.32). Catalysed by aminomuconate-semialdehyde dehydrogenase: ALDH8A1 (101680001).

## Melatonin biosynthesis, animals, tryptophan => serotonin => melatonin (module M00037, complete in this genome)
1. L-Tryptophan => 5-Hydroxy-L-tryptophan. Tetrahydrobiopterin + L-Tryptophan + Oxygen <=> 5-Hydroxy-L-tryptophan + Dihydrobiopterin + H2O (R01814, EC 1.14.16.4). Catalysed by tryptophan 5-monooxygenase: TPH2 (101678853), TPH1 (101685595).
2. 5-Hydroxy-L-tryptophan => Serotonin. 5-Hydroxy-L-tryptophan <=> Serotonin + CO2 (R02701, EC 4.1.1.28). Catalysed by aromatic-L-amino-acid/L-tryptophan decarboxylase: DDC (101690389).
3. Serotonin => N-Acetylserotonin. Acetyl-CoA + Serotonin <=> CoA + N-Acetylserotonin (R02911, EC 2.3.1.87). Catalysed by arylalkylamine N-acetyltransferase: AANAT (101672101).
4. N-Acetylserotonin => Melatonin. S-Adenosyl-L-methionine + N-Acetylserotonin <=> S-Adenosyl-L-homocysteine + Melatonin (R03130, EC 2.1.1.4). Catalysed by acetylserotonin O-methyltransferase: ASMT (101694091).

## Further reactions
- L-Tryptophan => Tryptamine. L-Tryptophan <=> Tryptamine + CO2 (R00685, EC 4.1.1.105, 4.1.1.28). Catalysed by aromatic-L-amino-acid/L-tryptophan decarboxylase: DDC.
- 3-Hydroxyanthranilate => Cinnavalininate. 2 3-Hydroxyanthranilate + 4 Oxygen <=> Cinnavalininate + 2 Superoxide + 2 Hydrogen peroxide + 2 H+ (R02670, EC 1.11.1.6). Catalysed by catalase: CAT (101682593).
- Indole-3-acetaldehyde => Indole-3-acetate. Indole-3-acetaldehyde + NAD+ + H2O <=> Indole-3-acetate + NADH + H+ (R02678, EC 1.2.1.3). Catalysed by aldehyde dehydrogenase (NAD+): ALDH2 (101671508), ALDH16A1 (101673343), ALDH3A2 (101678861), ALDH1B1 (101682658); aldehyde dehydrogenase family 9 member A1: ALDH9A1 (101670514); aldehyde dehydrogenase family 7 member A1: ALDH7A1 (101679297).
- L-Tryptophan => Indolepyruvate. L-Tryptophan + H2O + Oxygen <=> Indolepyruvate + Ammonia + Hydrogen peroxide (R00677, EC 1.4.3.2). Catalysed by L-amino-acid oxidase: 101679701, IL4I1 (101682166).
- L-Formylkynurenine => Formylanthranilate. L-Formylkynurenine + H2O <=> Formylanthranilate + L-Alanine (R03936, EC 3.7.1.3). Catalysed by kynureninase: KYNU.
- Formylanthranilate => Anthranilate. Formylanthranilate + H2O <=> Formate + Anthranilate (R00988, EC 3.5.1.9). Catalysed by arylformamidase: AFMID.
- L-Kynurenine => Anthranilate. L-Kynurenine + H2O <=> Anthranilate + L-Alanine (R00987, EC 3.7.1.3). Catalysed by kynureninase: KYNU.
- L-Kynurenine => 4-(2-Aminophenyl)-2,4-dioxobutanoate. L-Kynurenine + 2-Oxoglutarate <=> 4-(2-Aminophenyl)-2,4-dioxobutanoate + L-Glutamate (R01956, EC 2.6.1.7). Catalysed by kynurenine---oxoglutarate transaminase / cysteine-S-conjugate beta-lyase / glutamine---phenylpyruvate transaminase: KYAT3 (101674405), KYAT1 (101676221); kynurenine/2-aminoadipate aminotransferase: AADAT (101684949).
- 3-Hydroxy-L-kynurenine => 4-(2-Amino-3-hydroxyphenyl)-2,4-dioxobutanoate. 3-Hydroxy-L-kynurenine + 2-Oxoglutarate <=> 4-(2-Amino-3-hydroxyphenyl)-2,4-dioxobutanoate + L-Glutamate (R04171, EC 2.6.1.7). Catalysed by kynurenine---oxoglutarate transaminase / cysteine-S-conjugate beta-lyase / glutamine---phenylpyruvate transaminase: KYAT3, KYAT1; kynurenine/2-aminoadipate aminotransferase: AADAT.
- 3-Hydroxykynurenamine => 4,8-Dihydroxyquinoline. 3-Hydroxykynurenamine + Oxygen <=> 4,8-Dihydroxyquinoline + Ammonia + Hydrogen peroxide (R04907, EC 1.4.3.4). Catalysed by monoamine oxidase: 101673386, MAOB (101680167).
- 2-Oxoadipate => Glutaryl-CoA. 2-Oxoadipate + CoA + NAD+ <=> Glutaryl-CoA + CO2 + NADH + H+ (R01933, EC 1.2.1.-). Catalysed by dihydrolipoyl dehydrogenase: DLD (101675639); 2-oxoglutarate dehydrogenase E2 component (dihydrolipoamide succinyltransferase): DLST (101690388); 2-oxoadipate dehydrogenase E1 component: DHTKD1 (101680862).
- Glutaryl-CoA => Crotonoyl-CoA. Glutaryl-CoA + Electron-transferring flavoprotein <=> Crotonoyl-CoA + Reduced electron-transferring flavoprotein + CO2 (R02488, EC 1.3.8.6). Catalysed by glutaryl-CoA dehydrogenase: GCDH (101676574).
- Crotonoyl-CoA => (S)-3-Hydroxybutanoyl-CoA. (S)-3-Hydroxybutanoyl-CoA <=> Crotonoyl-CoA + H2O (R03026, EC 4.2.1.17). Catalysed by enoyl-CoA hydratase: ECHS1 (101688396); enoyl-CoA hydratase / 3-hydroxyacyl-CoA dehydrogenase / 3,2-trans-enoyl-CoA isomerase: EHHADH (101685945); enoyl-CoA hydratase / long-chain 3-hydroxyacyl-CoA dehydrogenase: HADHA (101690570).
- (S)-3-Hydroxybutanoyl-CoA => Acetoacetyl-CoA. (S)-3-Hydroxybutanoyl-CoA + NAD+ <=> Acetoacetyl-CoA + NADH + H+ (R01975, EC 1.1.1.35). Catalysed by 3-hydroxyacyl-CoA dehydrogenase: HADH (101690625); enoyl-CoA hydratase / 3-hydroxyacyl-CoA dehydrogenase / 3,2-trans-enoyl-CoA isomerase: EHHADH.
- Acetoacetyl-CoA => Acetyl-CoA. 2 Acetyl-CoA <=> CoA + Acetoacetyl-CoA (R00238, EC 2.3.1.9). Catalysed by acetyl-CoA C-acetyltransferase: ACAT1 (101675257), ACAT2 (101676876).
- 5-Hydroxy-L-tryptophan => 5-Hydroxy-N-formylkynurenine. 5-Hydroxy-L-tryptophan + Oxygen <=> 5-Hydroxy-N-formylkynurenine (R02702, EC 1.13.11.52). Catalysed by indoleamine 2,3-dioxygenase: IDO1, IDO2.
- 5-Hydroxy-N-formylkynurenine => 5-Hydroxykynurenine. 5-Hydroxy-N-formylkynurenine + H2O <=> 5-Hydroxykynurenine + Formate (R04911, EC 3.5.1.9). Catalysed by arylformamidase: AFMID.
- 5-Hydroxykynurenine => 5-Hydroxykynurenamine. 5-Hydroxykynurenamine + CO2 <=> 5-Hydroxykynurenine (R04909, EC 4.1.1.28). Catalysed by aromatic-L-amino-acid/L-tryptophan decarboxylase: DDC.
- 5-Hydroxykynurenamine => 4,6-Dihydroxyquinoline. 5-Hydroxykynurenamine + H2O + Oxygen <=> 4,6-Dihydroxyquinoline + Ammonia + Hydrogen peroxide + H2O (R04908, EC 1.4.3.4). Catalysed by monoamine oxidase: 101673386, MAOB.
- Serotonin => 5-Hydroxyindoleacetaldehyde. Serotonin + H2O + Oxygen <=> 5-Hydroxyindoleacetaldehyde + Ammonia + Hydrogen peroxide (R02908, EC 1.4.3.4). Catalysed by monoamine oxidase: 101673386, MAOB.
- 5-Hydroxyindoleacetaldehyde => 5-Hydroxyindoleacetate. 5-Hydroxyindoleacetaldehyde + NAD+ + H2O <=> 5-Hydroxyindoleacetate + H+ + NADH (R04903, EC 1.2.1.3). Catalysed by aldehyde dehydrogenase (NAD+): ALDH2, ALDH16A1, ALDH3A2, ALDH1B1; aldehyde dehydrogenase family 9 member A1: ALDH9A1; aldehyde dehydrogenase family 7 member A1: ALDH7A1.
- 5-Hydroxyindoleacetate => 5-Methoxyindoleacetate. S-Adenosyl-L-methionine + 5-Hydroxyindoleacetate <=> S-Adenosyl-L-homocysteine + 5-Methoxyindoleacetate (R04905, EC 2.1.1.4). Catalysed by acetylserotonin O-methyltransferase: ASMT.
- 5-Hydroxyindoleacetaldehyde => 5-Hydroxyindoleacetate. 5-Hydroxyindoleacetaldehyde + Oxygen + H2O <=> 5-Hydroxyindoleacetate + Hydrogen peroxide (R04904, EC 1.2.3.1). Catalysed by aldehyde oxidase: 101693479, AOX1 (101694323).
- Serotonin => Formyl-5-hydroxykynurenamine. Serotonin + Oxygen <=> Formyl-5-hydroxykynurenamine (R02909, EC 1.13.11.52). Catalysed by indoleamine 2,3-dioxygenase: IDO1, IDO2.
- Melatonin => Formyl-N-acetyl-5-methoxykynurenamine. Melatonin + Oxygen <=> Formyl-N-acetyl-5-methoxykynurenamine (R03628, EC 1.13.11.52). Catalysed by indoleamine 2,3-dioxygenase: IDO1, IDO2.
- Melatonin => 6-Hydroxymelatonin. Melatonin + [Reduced NADPH---hemoprotein reductase] + Oxygen <=> 6-Hydroxymelatonin + [Oxidized NADPH---hemoprotein reductase] + H2O (R03629, EC 1.14.14.1). Catalysed by cytochrome P450 family 1 subfamily A1: 101676222; cytochrome P450 family 1 subfamily A2: 101677117; cytochrome P450 family 1 subfamily B1: 101676151.
- Tryptamine => Indole-3-acetaldehyde. Tryptamine + H2O + Oxygen <=> Indole-3-acetaldehyde + Ammonia + Hydrogen peroxide (R02173, EC 1.4.3.22, 1.4.3.4). Catalysed by monoamine oxidase: 101673386, MAOB; diamine oxidase: AOC1 (101676852).

## Modules complete in this genome
- Melatonin biosynthesis, animals, tryptophan => serotonin => melatonin (M00037)
- Tryptophan metabolism, tryptophan => kynurenine => 2-aminomuconate (M00038)
- NAD biosynthesis, tryptophan => quinolinate => NAD (M00912)
